Pathway: Pathways in cancer - Gorilla gorilla gorilla (western lowland gorilla) (part 2 of 2)
KEGG pathway ggo05200
Organism: Gorilla gorilla gorilla (western lowland gorilla) (Eukaryotes > Animals > Mammals > Primates)
Genes are placed on KEGG's reference pathway by orthology. The organism may not use every step.

## Genes
FASLG (101137781): tumor necrosis factor ligand superfamily member 6 isoform X1 [K04389]
IFNA21 (101137870): interferon alpha-21 [K05414]
HES1 (101137927): transcription factor HES-1 [K06054]
AKT3 (101138019): RAC-gamma serine/threonine-protein kinase [K04456; EC 2.7.11.1]
FN1 (101138168): fibronectin isoform X2 [K05717]
E2F3 (101138211): transcription factor E2F3 isoform X3 [K06620]
MMP9 (101138361): matrix metalloproteinase-9 [K01403; EC 3.4.24.35]
IL7 (101138372): interleukin-7 isoform X2 [K05431]
IL5 (101138467): interleukin-5 [K05428]
PDGFB (101138492): platelet-derived growth factor subunit [K17386]
KNG1 (101138554): kininogen-1 [K03898]
101138588: glutathione S-transferase Mu 2-like [K00799; EC 2.5.1.18]
WNT16 (101138602): protein Wnt-16 isoform X1 [K01558]
CKS1B (101138640): cyclin-dependent kinases regulatory subunit 1 [K02219]
GNG5 (101138742): guanine nucleotide-binding protein G(I)/G(S)/G(O) subunit gamma-5 isoform X2 [K04542]
CTNNB1 (101138779): catenin beta-1 isoform X1 [K02105]
CASP8 (101138898): caspase-8 isoform X1 [K04398; EC 3.4.22.61]
ESR1 (101138953): estrogen receptor isoform X1 [K08550]
101138981: interferon alpha-17 [K05414]
PTCH1 (101138988): protein patched homolog 1 isoform X1 [K06225]
MTOR (101138990): serine/threonine-protein kinase mTOR [K07203; EC 2.7.11.1]
CALM2 (101139013): calmodulin-2 isoform X1 [K02183]
GLI1 (101139020): zinc finger protein GLI1 [K16797]
PRKCG (101139074): protein kinase [K19663; EC 2.7.11.13]
IL13 (101139192): interleukin-13 isoform X1 [K05435]
GNGT1 (101139212): guanine nucleotide-binding protein G(T) subunit gamma-T1 [K04548]
101139336: interferon alpha-16 [K05414]
CALML4 (101139397): calmodulin-like protein 4 isoform X1 [K02183]
GNG14 (101139427): LOW QUALITY PROTEIN: putative guanine nucleotide-binding protein G(I)/G(S)/G(O) subunit gamma-14 [K04347]
IL2RB (101139583): interleukin-2 receptor subunit beta [K05069]
101139713: interferon alpha-14 [K05414]
WNT4 (101139722): protein Wnt-4 isoform X2 [K00408]
CCND2 (101139749): G1/S-specific cyclin-D2 [K10151]
ADCY6 (101139873): adenylate cyclase type 6 [K08046; EC 4.6.1.1]
GNG11 (101139938): guanine nucleotide-binding protein G(I)/G(S)/G(O) subunit gamma-11 [K04546]
GNB2 (101139939): guanine nucleotide-binding protein G(I)/G(S)/G(T) subunit beta-2 [K04537]
FGFR3 (101139997): LOW QUALITY PROTEIN: fibroblast growth factor receptor 3 [K05094; EC 2.7.10.1]
IL4 (101140015): interleukin-4 isoform X1 [K05430]
RASGRP4 (101140025): RAS guanyl-releasing protein 4 [K12363]
MAPK1 (101140164): mitogen-activated protein kinase 1 [K04371; EC 2.7.11.24]
VEGFD (101140168): vascular endothelial growth factor [K05449]
WNT8B (101140197): protein Wnt-8b [K00714]
CTNNA2 (101140219): catenin alpha-2 isoform X1 [K05691]
TFG (101140239): protein TFG isoform X1 [K09292]
LEF1 (101140253): lymphoid enhancer-binding factor 1 isoform X2 [K04492]
GADD45B (101140270): growth arrest and DNA damage-inducible protein GADD45 beta [K04402]
CBL (101140325): E3 ubiquitin-protein ligase CBL [K04707; EC 2.3.2.27]
TGFA (101140326): protransforming growth factor alpha isoform X1 [K08774]
PLCB2 (101140350): 1-phosphatidylinositol 4,5-bisphosphate phosphodiesterase beta-2 isoform X1 [K05858; EC 3.1.4.11]
IL7R (101140372): interleukin-7 receptor subunit alpha [K05072]
101140412: interferon alpha-5 [K05414]
FGF23 (101140441): fibroblast growth factor 23 [K22428]
HEY1 (101140531): hairy/enhancer-of-split related with YRPW motif protein 1 isoform X2 [K09091]
101140627: calmodulin-2-like [K02183]
GNG7 (101140639): guanine nucleotide-binding protein G(I)/G(S)/G(O) subunit gamma-7 [K04543]
IFNAR2 (101140784): interferon alpha/beta receptor 2 isoform X1 [K05131]
FGF6 (101140831): fibroblast growth factor 6 [K04358]
VEGFC (101140874): vascular endothelial growth factor [K05449]
ERBB2 (101140885): receptor tyrosine-protein kinase erbB-2 isoform X2 [K05083; EC 2.7.10.1]
AGT (101141078): angiotensinogen precursor [K09821]
LAMA2 (101141143): laminin subunit alpha-2 isoform X1 [K05637]
IFNAR1 (101141158): interferon alpha/beta receptor 1 [K05130]
IFNA6 (101141176): interferon alpha-6 [K05414]
IL12B (101141274): interleukin-12 subunit beta [K05425]
FZD9 (101141297): frizzled-9 [K02842]
FZD10 (101141352): frizzled-10 [K02842]
ADCY2 (101141389): adenylate cyclase type 2 [K08042; EC 4.6.1.1]
TXNRD3 (101141476): thioredoxin reductase 3 [K22182; EC 1.8.1.9]
101141508: elongin-C-like [K03872]
TXNRD2 (101141528): thioredoxin reductase 2, mitochondrial isoform X3 [K22182; EC 1.8.1.9]
RAC2 (101141534): ras-related C3 botulinum toxin substrate 2 isoform X1 [K07860]
101141543: interferon alpha-1/13 [K05414]
RET (101141559): proto-oncogene tyrosine-protein kinase receptor Ret [K05126; EC 2.7.10.1]
ALK (101141580): ALK tyrosine kinase receptor [K05119; EC 2.7.10.1]
EPO (101141654): erythropoietin [K05437]
IKBKB (101141659): inhibitor of nuclear factor kappa-B kinase subunit beta isoform X1 [K07209; EC 2.7.11.10]
GSTP1 (101141693): glutathione S-transferase P [K23790; EC 2.5.1.18]
PPARD (101141752): peroxisome proliferator-activated receptor delta isoform X1 [K04504]
IFNA2 (101141916): interferon alpha-2 [K05414]
GNG4 (101141949): guanine nucleotide-binding protein G(I)/G(S)/G(O) subunit gamma-4 [K04541]
FGF18 (101142002): fibroblast growth factor 18 [K04358]
BCL2L1 (101142025): bcl-2-like protein 1 isoform X1 [K04570]
BID (101142032): BH3-interacting domain death agonist [K04726]
LPAR3 (101142058): lysophosphatidic acid receptor 3 [K04294]
LRP6 (101142205): low-density lipoprotein receptor-related protein 6 isoform X1 [K03068]
IFNA8 (101142301): interferon alpha-8 [K05414]
TPR (101142445): nucleoprotein TPR [K09291]
ESR2 (101142471): estrogen receptor beta isoform X1 [K08551]
ADCY8 (101142672): adenylate cyclase type 8 isoform X1 [K08048; EC 4.6.1.1]
101142673: interferon alpha-1/13 [K05414]
ITGB1 (101142683): integrin beta-1 [K05719]
EDN1 (101142752): endothelin-1 [K16366]
WNT10B (101142818): protein Wnt-10b [K01357]
TRAF4 (101142858): TNF receptor-associated factor 4 [K09848]
RXRB (101143109): retinoic acid receptor RXR-beta isoform X2 [K08525]
NCOA1 (101143172): nuclear receptor coactivator 1 isoform X1 [K09101; EC 2.3.1.48]
WNT1 (101143181): proto-oncogene Wnt-1 [K03209]
IL15 (101143213): interleukin-15 isoform X1 [K05433]
LAMA1 (101143230): laminin subunit alpha-1 [K05637]
101143444: glutathione S-transferase omega-1-like isoform X1 [K00799; EC 2.5.1.18]
MECOM (101143561): histone-lysine N-methyltransferase MECOM isoform X6 [K04462; EC 2.1.1.367]
FGF20 (101143620): fibroblast growth factor 20 [K04358]
AR (101143627): androgen receptor isoform X1 [K08557]
EDNRB (101143682): endothelin receptor type [K04198]
FZD3 (101143757): frizzled-3 [K02329]
IL23R (101143774): interleukin-23 receptor [K05065]
PIK3CA (101143811): phosphatidylinositol 4,5-bisphosphate 3-kinase catalytic subunit alpha isoform [K00922; EC 2.7.1.153]
HSP90AB1 (101143849): heat shock protein HSP 90-beta [K04079]
KLK3 (101143851): prostate-specific antigen isoform X3 [K01351; EC 3.4.21.77]
101143886: endoplasmin-like [K09487]
ADCY3 (101144031): adenylate cyclase type 3 isoform X4 [K08043; EC 4.6.1.1]
KRAS (101144039): GTPase KRas isoform X1 [K07827]
IFNGR2 (101144355): interferon gamma receptor 2 [K05133]
EML4 (101144399): echinoderm microtubule-associated protein-like 4 isoform X1 [K15420]
F2R (101144448): proteinase-activated receptor 1 [K03914]
IL12RB2 (101144503): interleukin-12 receptor subunit beta-2 [K05064]
FZD4 (101144636): frizzled-4 [K02354]
RALGDS (101144743): ral guanine nucleotide dissociation stimulator isoform X1 [K08732]
TRAF2 (101144745): TNF receptor-associated factor 2 isoform X1 [K03173; EC 2.3.2.27]
CREBBP (101144808): CREB-binding protein isoform X1 [K04498; EC 2.3.1.48]
101144860: G1/S-specific cyclin-D1 [K04503]
LPAR1 (101144872): lysophosphatidic acid receptor 1 [K04289]
ARNT (101144887): aryl hydrocarbon receptor nuclear translocator isoform X1 [K09097]
MGST1 (101144905): microsomal glutathione S-transferase 1 isoform X1 [K00799; EC 2.5.1.18]
DVL3 (101145045): LOW QUALITY PROTEIN: segment polarity protein dishevelled homolog DVL-3 [K02353]
GNB5 (101145049): guanine nucleotide-binding protein subunit beta-5 [K04539]
PML (101145052): protein PML [K10054; EC 2.3.2.-]
101145089: tropomyosin 3 [K09290]
BRAF (101145098): serine/threonine-protein kinase B-raf isoform X1 [K04365; EC 2.7.11.1]
CTBP2 (101145130): C-terminal-binding protein 2 isoform X2 [K04496; EC 1.1.1.428]
CDH1 (101145191): cadherin-1 [K05689]
FGFR4 (101145205): fibroblast growth factor receptor 4 isoform X2 [K05095; EC 2.7.10.1]
MSH2 (101145372): DNA mismatch repair protein Msh2 [K08735]
ADCY9 (101145410): adenylate cyclase type 9 [K08049; EC 4.6.1.1]
CDKN2A (101145463): cyclin-dependent kinase inhibitor 2A isoform X1 [K06621]
NFE2L2 (101145508): nuclear factor erythroid 2-related factor 2 isoform X2 [K05638]
EGLN2 (101145572): egl nine homolog 2 [K09592; EC 1.14.11.29]
JUN (101145729): transcription factor AP-1 [K04448]
IKBKG (101145841): NF-kappa-B essential modulator isoform X1 [K07210]
SLC2A1 (101145851): solute carrier family 2, facilitated glucose transporter member 1 [K07299]
FRAT2 (101145989): LOW QUALITY PROTEIN: GSK-3-binding protein FRAT2 [K03096]
FZD5 (101146009): frizzled-5 isoform X2 [K02375]
DVL2 (101146042): segment polarity protein dishevelled homolog DVL-2 [K02353]
CDKN2B (101146090): cyclin-dependent kinase 4 inhibitor [K04685]
101146129: cytochrome c [K08738]
TGFBR2 (101146131): TGF-beta receptor type-2 isoform X2 [K04388; EC 2.7.11.30]
CTNNA3 (101146209): catenin alpha-3 isoform X1 [K05691]
GSTO1 (101146214): glutathione S-transferase omega-1 isoform X1 [K00799; EC 2.5.1.18]
IL5RA (101146234): interleukin-5 receptor subunit alpha isoform X2 [K05067]
WNT7A (101146237): protein Wnt-7a [K00572]
FGF16 (101146312): fibroblast growth factor 16 [K04358]
IL23A (101146347): interleukin-23 subunit alpha [K05426]
PIK3CD (101146434): phosphatidylinositol 4,5-bisphosphate 3-kinase catalytic subunit delta isoform isoform X1 [K00922; EC 2.7.1.153]
ETS1 (101146471): protein C-ets-1 isoform X2 [K02678]
ITGA6 (101146479): integrin alpha-6 isoform X3 [K06485]
NRAS (101146562): GTPase NRas [K07828]
GNB4 (101146603): guanine nucleotide-binding protein subunit beta-4 [K04538]
LAMA4 (101146642): laminin subunit alpha-4 [K06241]
PTGS2 (101146681): prostaglandin G/H synthase 2 [K11987; EC 1.14.99.1]
STAT2 (101146695): signal transducer and activator of transcription 2 isoform X1 [K11221]
GADD45A (101146783): growth arrest and DNA damage-inducible protein GADD45 alpha [K04402]
GSTT2B (101146886): glutathione S-transferase theta-2B isoform X1 [K00799; EC 2.5.1.18]
SHH (101146888): sonic hedgehog protein isoform X1 [K11988]
GSTO2 (101147042): glutathione S-transferase omega-2 [K00799; EC 2.5.1.18]
CDK4 (101147065): cyclin-dependent kinase 4 [K02089; EC 2.7.11.22]
MMP2 (101147102): 72 kDa type IV collagenase [K01398; EC 3.4.24.24]
LAMB3 (101147168): laminin subunit beta-3 [K06244]
WNT9A (101147170): protein Wnt-9a [K01064]
EGLN1 (101147171): egl nine homolog 1 isoform X1 [K09592; EC 1.14.11.29]
GNA12 (101147243): guanine nucleotide-binding protein subunit alpha-12 isoform X1 [K04346]
PTEN (101147526): phosphatidylinositol 3,4,5-trisphosphate 3-phosphatase and dual-specificity protein phosphatase PTEN isoform X1 [K01110; EC 3.1.3.16, 3.1.3.48, 3.1.3.67]
ITGA3 (101147579): integrin alpha-3 isoform X1 [K06482]
PTCH2 (101147630): protein patched homolog 2 [K11101]
GNG12 (101147632): guanine nucleotide-binding protein G(I)/G(S)/G(O) subunit gamma-12 [K04347]
RASGRP3 (101147649): ras guanyl-releasing protein 3 isoform X1 [K12362]
CDKN1B (101147653): cyclin-dependent kinase inhibitor 1B [K06624]
CASP7 (101147760): caspase-7 isoform X1 [K04397; EC 3.4.22.60]
WNT5A (101147792): protein Wnt-5a isoform X2 [K00444]
EPOR (101147948): erythropoietin receptor [K05079]
101148010: S-phase kinase-associated protein 1-like [K03094]
WNT8A (101148055): protein Wnt-8a isoform X3 [K00714]
101148081: glutathione S-transferase theta-4 [K00799; EC 2.5.1.18]
DAPK1 (101148094): death-associated protein kinase 1 isoform X1 [K08803; EC 2.7.11.1]
GNG10 (101148095): guanine nucleotide-binding protein G(I)/G(S)/G(O) subunit gamma-10 [K04545]
ELOB (101148160): elongin-B isoform X2 [K03873]
CAMK2B (101148194): calcium/calmodulin-dependent protein kinase type II subunit beta isoform X1 [K04515; EC 2.7.11.17]
WNT3A (101148241): protein Wnt-3a [K00312]
HEYL (101148344): hairy/enhancer-of-split related with YRPW motif-like protein isoform X2 [K09091]
101148684: glutathione S-transferase A2 [K00799; EC 2.5.1.18]
FLT3LG (101148690): fms-related tyrosine kinase 3 ligand isoform X1 [K05454]
MSH6 (101148740): DNA mismatch repair protein Msh6 isoform X1 [K08737]
101148812: glutathione S-transferase theta-4 isoform X1 [K00799; EC 2.5.1.18]
ITGAV (101148851): integrin alpha-V [K06487]
RALBP1 (101149028): ralA-binding protein 1 [K08773]
BCL2L11 (101149097): bcl-2-like protein 11 isoform X1 [K16341]
VHL (101149351): von Hippel-Lindau disease tumor suppressor isoform X1 [K03871]
COL4A2 (101149355): collagen alpha-2(IV) chain [K06237]
BMP2 (101149410): bone morphogenetic protein 2 [K21283]
JAK2 (101149427): tyrosine-protein kinase JAK2 isoform X1 [K04447; EC 2.7.10.2]
CALM1 (101149474): calmodulin-1 [K02183]
RALA (101149508): ras-related protein Ral-A [K07834]
101149517: glutathione S-transferase theta-1 isoform X2 [K00799; EC 2.5.1.18]
RARA (101149605): retinoic acid receptor alpha isoform X2 [K08527]
101149632: guanine nucleotide-binding protein subunit alpha-11 [K04635]
GNAQ (101149651): guanine nucleotide-binding protein G(q) subunit alpha [K04634]
TCF7 (101149731): transcription factor 7 isoform X1 [K02620]
NOTCH2 (101149786): neurogenic locus notch homolog protein 2 [K20994]
F2 (101149905): prothrombin [K01313; EC 3.4.21.5]
FGF21 (101149990): fibroblast growth factor 21 [K22429]
NKX3-1 (101150004): homeobox protein Nkx-3.1 [K09348]
TPM3 (101150029): tropomyosin alpha-3 chain isoform X11 [K09290]
GNAI2 (101150178): guanine nucleotide-binding protein G(I) subunit alpha-2 isoform X1 [K04630]
ADCY5 (101150181): adenylate cyclase type 5 isoform X2 [K08045; EC 4.6.1.1]
IFNGR1 (101150227): interferon gamma receptor 1 isoform X1 [K05132]
RELA (101150285): transcription factor p65 [K04735]
EGLN3 (101150306): egl nine homolog 3 [K09592; EC 1.14.11.29]
AXIN1 (101150555): axin-1 isoform X1 [K02157]
PDGFRB (101150577): platelet-derived growth factor receptor beta isoform X1 [K05089; EC 2.7.10.1]
NOTCH4 (101150579): neurogenic locus notch homolog protein 4 isoform X1 [K20996]
LPAR4 (101150616): lysophosphatidic acid receptor 4 [K04275]
FZD7 (101150664): frizzled-7 [K02432]
PTGER2 (101150673): prostaglandin E2 receptor EP2 subtype [K04259]
IL12A (101150677): interleukin-12 subunit alpha isoform X1 [K05406]
PRKCB (101150691): protein kinase [K19662; EC 2.7.11.13]
SKP1 (101150703): S-phase kinase-associated protein 1 [K03094]
ARHGEF12 (101150763): rho guanine nucleotide exchange factor 12 isoform X1 [K07532]
DAPK2 (101151055): death-associated protein kinase 2 isoform X1 [K08803; EC 2.7.11.1]
CALML5 (101151113): calmodulin-like protein 5 [K02183]
BAD (101151128): bcl2-associated agonist of cell death [K02158]
NQO1 (101151289): NAD(P)H dehydrogenase [quinone] 1 isoform X2 [K00355; EC 1.6.5.2]
FOXO1 (101151399): forkhead box protein O1 isoform X1 [K07201]
PRKACG (101151469): cAMP-dependent protein kinase catalytic subunit gamma [K04345; EC 2.7.11.11]
CALML3 (101151475): calmodulin-like protein 3 [K02183]
RBX1 (101151577): E3 ubiquitin-protein ligase RBX1 [K03868; EC 2.3.2.32]
TCF7L1 (101151621): transcription factor 7-like 1 isoform X1 [K04490]
CSF1R (101151662): macrophage colony-stimulating factor 1 receptor [K05090; EC 2.7.10.1]
101151677: glutathione S-transferase A3-like [K00799; EC 2.5.1.18]
IL6 (101151687): interleukin-6 isoform X1 [K05405]
SUFU (101151728): suppressor of fused homolog [K06229]
IFNG (101151755): interferon gamma [K04687]
HDAC1 (101151959): histone deacetylase 1 isoform X1 [K06067; EC 3.5.1.98]
WNT5B (101151982): protein Wnt-5b isoform X1 [K00444]
HHIP (101152009): hedgehog-interacting protein isoform X1 [K06231]
MAPK9 (101152026): mitogen-activated protein kinase 9 isoform X1 [K04440; EC 2.7.11.24]
101152035: glutathione S-transferase A3 isoform X1 [K00799; EC 2.5.1.18]
CUL2 (101152077): cullin-2 isoform X1 [K03870]
TRAF6 (101152087): TNF receptor-associated factor 6 [K03175; EC 2.3.2.27]
PIK3CB (101152123): phosphatidylinositol 4,5-bisphosphate 3-kinase catalytic subunit beta isoform [K00922; EC 2.7.1.153]
101152154: phorbol-12-myristate-13-acetate-induced protein 1 [K10131]
FGFR1 (101152179): fibroblast growth factor receptor 1 isoform X1 [K04362; EC 2.7.10.1]
101152199: LOW QUALITY PROTEIN: elongin-C-like [K03872]
JUP (101152255): junction plakoglobin isoform X1 [K10056]
PIM2 (101152421): serine/threonine-protein kinase pim-2 [K08806; EC 2.7.11.1]
FAS (101152441): tumor necrosis factor receptor superfamily member 6 isoform X3 [K04390]
101152462: cytochrome c-like [K08738]
PTGER4 (101152623): prostaglandin E2 receptor EP4 subtype isoform X1 [K04261]
101152643: LOW QUALITY PROTEIN: glutathione S-transferase A2 [K00799; EC 2.5.1.18]
PLEKHG5 (101152678): pleckstrin homology domain-containing family G member 5 isoform X1 [K19464]
RXRG (101152695): retinoic acid receptor RXR-gamma isoform X2 [K08526]
BAX (101152769): apoptosis regulator BAX isoform X3 [K02159]
RPS6KA5 (101152851): ribosomal protein S6 kinase alpha-5 isoform X1 [K04445; EC 2.7.11.1]
RAD51 (101152855): DNA repair protein RAD51 homolog 1 isoform X1 [K04482]
BIRC5 (101152864): baculoviral IAP repeat-containing protein 5 isoform X1 [K08731]
GNA13 (101152866): guanine nucleotide-binding protein subunit alpha-13 isoform X1 [K04639]
FGFR2 (101153046): fibroblast growth factor receptor 2 isoform X11 [K05093; EC 2.7.10.1]
IL6ST (101153224): interleukin-6 receptor subunit beta isoform X1 [K05060]
GLI3 (101153250): transcriptional activator GLI3 isoform X1 [K06230]
CCNE2 (101153263): G1/S-specific cyclin-E2 [K06626]
101153366: glutathione S-transferase A5 [K00799; EC 2.5.1.18]
EP300 (101153383): histone acetyltransferase p300 isoform X2 [K04498; EC 2.3.1.48]
MAX (101153449): protein max isoform X1 [K04453]
NFKB1 (101153465): nuclear factor NF-kappa-B p105 subunit isoform X1 [K02580]
CAMK2A (101153594): calcium/calmodulin-dependent protein kinase type II subunit alpha isoform X1 [K04515; EC 2.7.11.17]
SMAD4 (101153595): mothers against decapentaplegic homolog 4 isoform X1 [K04501]
PLCB1 (101153613): 1-phosphatidylinositol 4,5-bisphosphate phosphodiesterase beta-1 isoform X1 [K05858; EC 3.1.4.11]
FZD8 (101153651): frizzled-8 [K02375]
EGF (101153700): pro-epidermal growth factor isoform X1 [K04357]
GSTA4 (101153728): glutathione S-transferase A4 isoform X1 [K00799; EC 2.5.1.18]
GNG3 (101153772): guanine nucleotide-binding protein G(I)/G(S)/G(O) subunit gamma-3 [K04540]
CRK (101154185): adapter molecule crk isoform X1 [K04438]
ROCK1 (101154194): rho-associated protein kinase 1 [K04514; EC 2.7.11.39]
AXIN2 (101154299): axin-2 isoform X1 [K04385]
SMAD2 (101154310): mothers against decapentaplegic homolog 2 isoform X1 [K04500]
PLCB4 (101154323): 1-phosphatidylinositol 4,5-bisphosphate phosphodiesterase beta-4 [K05858; EC 3.1.4.11]
GNB1 (101154353): guanine nucleotide-binding protein G(I)/G(S)/G(T) subunit beta-1 [K04536]
IGF1 (101154397): insulin-like growth factor I isoform X4 [K05459]
IGF1R (101154546): insulin-like growth factor 1 receptor isoform X1 [K05087; EC 2.7.10.1]
DLL1 (101154591): delta-like protein 1 [K06051]
GNAI1 (101154597): guanine nucleotide-binding protein G(i) subunit alpha-1 [K04630]
HDAC2 (109023024): histone deacetylase 2 isoform X1 [K06067; EC 3.5.1.98]
GNAS (109023045): guanine nucleotide-binding protein G(s) subunit alpha isoform X10 [K04632]
CDK6 (109023121): cyclin-dependent kinase 6 [K02091; EC 2.7.11.22]
109023149: cytochrome c [K08738]
109023336: guanine nucleotide-binding protein G(I)/G(S)/G(O) subunit gamma-10 [K04545]
109024512: LOW QUALITY PROTEIN: glutathione S-transferase theta-2-like [K00799; EC 2.5.1.18]
NOTCH1 (109024942): neurogenic locus notch homolog protein 1 [K02599]
EPAS1 (109025170): endothelial PAS domain-containing protein 1 isoform X2 [K09095]
TCF7L2 (109025238): transcription factor 7-like 2 isoform X1 [K04491]
SMAD3 (109025264): mothers against decapentaplegic homolog 3 isoform X1 [K23605]
GNG2 (109025414): guanine nucleotide-binding protein G(I)/G(S)/G(O) subunit gamma-2 isoform X1 [K07826]
CUL1 (109025459): cullin-1 [K03347]
HSP90AA1 (109025530): heat shock protein HSP 90-alpha [K04079]
109025909: cytochrome c [K08738]
109027180: glutathione S-transferase A1 isoform X1 [K00799; EC 2.5.1.18]
109027862: guanine nucleotide-binding protein G(I)/G(S)/G(O) subunit gamma-5 [K04542]
109027898: cyclin-dependent kinase regulatory subunit CKS1 [K02219]
109027916: cytochrome c-like [K08738]
109028453: guanine nucleotide-binding protein G(I)/G(S)/G(O) subunit gamma-10 [K04545]
109028877: cyclin-dependent kinase regulatory subunit CKS1 [K02219]
109029337: heat shock protein HSP 90-beta-like [K04079]
WNT7B (115931954): protein Wnt-7b [K00572]
115932121: NF-kappa-B essential modulator-like [K07210]
115932158: cytochrome c-like [K08738]
115933428: cytochrome c [K08738]
115934984: glutathione S-transferase A3-like [K00799; EC 2.5.1.18]
115935778: death-associated protein kinase 1-like isoform X3 [K08803; EC 2.7.11.1]
115935827: interferon alpha-4 [K05414]
115935829: interferon alpha-4-like [K05414]
115935831: interferon alpha-16-like [K05414]
115935832: interferon alpha-7 [K05414]
115935833: interferon alpha-7 [K05414]
115935834: interferon alpha-7 [K05414]
115936218: guanine nucleotide-binding protein G(I)/G(S)/G(O) subunit gamma-5 [K04542]
115936257: LOW QUALITY PROTEIN: heat shock protein HSP 90-alpha-like [K04079]
HES5 (129524102): transcription factor HES-5 isoform X1 [K06055]
129524120: cytochrome c [K08738]
FRAT1 (129524967): proto-oncogene FRAT1 [K03069]
FRAT2 (129524968): GSK-3-binding protein FRAT2 [K03096]
FGF19 (129525450): fibroblast growth factor 19 [K22603]
SP1 (129525695): transcription factor Sp1 isoform X1 [K04684]
129526136: cytochrome c [K08738]
129526430: fibroblast growth factor [K04358]
129526436: cytochrome c [K08738]
AKT1 (129526696): RAC-alpha serine/threonine-protein kinase [K04456; EC 2.7.11.1]
129526772: cyclin-dependent kinase regulatory subunit CKS1 [K02219]
129527250: cytochrome c [K08738]
CALM3 (129528583): calmodulin-3 [K02183]
GNG8 (129528587): guanine nucleotide-binding protein G(I)/G(S)/G(O) subunit gamma-8 [K04544]
KEAP1 (129528881): kelch-like ECH-associated protein 1 [K10456]
PRKACA (129528907): cAMP-dependent protein kinase catalytic subunit alpha isoform X1 [K04345; EC 2.7.11.11]
JAK3 (129528931): tyrosine-protein kinase JAK3 [K11218; EC 2.7.10.2]
IL2RG (129529998): cytokine receptor common subunit gamma [K05070]
129530148: granulocyte-macrophage colony-stimulating factor receptor alpha [K05066]
129531713: guanine nucleotide-binding protein subunit alpha-11 [K04635]
129531741: forkhead box protein O1 [K07201]
DVL1 (129532488): segment polarity protein dishevelled homolog DVL-1 isoform X1 [K02353]
CALML6 (129532589): calmodulin-like protein 6 isoform X1 [K02183]
E2F2 (129533700): transcription factor E2F2 isoform X1 [K09389]
RAC3 (129533953): ras-related C3 botulinum toxin substrate 3 isoform X1 [K07861]
134756931: LOW QUALITY PROTEIN: phosphatidylinositol 3,4,5-trisphosphate 3-phosphatase and dual-specificity protein phosphatase PTEN-like [K01110; EC 3.1.3.16, 3.1.3.48, 3.1.3.67]
134756937: interferon alpha [K05414]

## Compounds on the reference map, across all species
Hydrogen peroxide; DNA; Calcium cation; Fumarate; (S)-Malate; Diacylglycerol; Cholesterol; Androstenedione; Progesterone; Phosphatidate; Nitric oxide; Testosterone; 3',5'-Cyclic AMP; Prostaglandin E2; 1-Acyl-sn-glycerol 3-phosphate; Superoxide; Cortisol; Cortisone; Retinoate; Estradiol-17beta; Dehydroepiandrosterone; D-myo-Inositol 1,4,5-trisphosphate; Acrolein; Dihydrotestosterone; Phosphatidylinositol-3,4,5-trisphosphate; Flutamide; 9-cis-Retinoic acid; 2-Amino-1-methyl-6-phenylimidazo[4,5-b]pyridine; Hydroxyl radical; Hydroperoxyl radical; 4-Hydroxynonenal

## Related pathways
PPAR signaling pathway; MAPK signaling pathway; Calcium signaling pathway; cAMP signaling pathway; Cytokine-cytokine receptor interaction; HIF-1 signaling pathway; Cell cycle; p53 signaling pathway; mTOR signaling pathway; PI3K-Akt signaling pathway; Apoptosis; Wnt signaling pathway; Notch signaling pathway; Hedgehog signaling pathway; TGF-beta signaling pathway; VEGF signaling pathway; Focal adhesion; ECM-receptor interaction; Adherens junction; JAK-STAT signaling pathway; Estrogen signaling pathway
